L-isoleucine biosynthesis in Rothia aeria F0474

Class: Amino-acid biosynthesis. Proteins placed by automatic annotation (unreviewed entries).

Sub-pathway: L-isoleucine from 2-oxobutanoate
Step 1 of 4: acetolactate synthase (EC 2.2.1.6). Genes: ilvN (HMPREF1324_1116, I0URQ2), ilvB (HMPREF1324_1115, I0URR5)
  2 pyruvate + H(+) = (2S)-2-acetolactate + CO2 [RHEA:25249]
Step 2 of 4: ketol-acid reductoisomerase (NADP(+)) (EC 1.1.1.86); ketol-acid reductoisomerase [NAD(P)(+)] (EC 1.1.1.383). Genes: ilvC (HMPREF1324_1117, I0URS9)
  (2R)-2,3-dihydroxy-3-methylbutanoate + NADP(+) = (2S)-2-acetolactate + NADPH + H(+) [RHEA:22068]
  (2R,3R)-2,3-dihydroxy-3-methylpentanoate + NADP(+) = (S)-2-ethyl-2-hydroxy-3-oxobutanoate + NADPH + H(+) [RHEA:13493]
Step 3 of 4: dihydroxy-acid dehydratase (EC 4.2.1.9). Genes: ilvD (HMPREF1324_0312, I0US59)
  (2R,3R)-2,3-dihydroxy-3-methylpentanoate = (S)-3-methyl-2-oxopentanoate + H2O [RHEA:27694]
  (2R)-2,3-dihydroxy-3-methylbutanoate = 3-methyl-2-oxobutanoate + H2O [RHEA:24809]
Step 4 of 4: branched-chain-amino-acid transaminase (EC 2.6.1.42). Genes: ilvE (HMPREF1324_1130, I0URQ8)
  L-isoleucine + 2-oxoglutarate = (S)-3-methyl-2-oxopentanoate + L-glutamate [RHEA:24801]
  L-leucine + 2-oxoglutarate = 4-methyl-2-oxopentanoate + L-glutamate [RHEA:18321]
  L-valine + 2-oxoglutarate = 3-methyl-2-oxobutanoate + L-glutamate [RHEA:24813]
